# RNA degradation - Acidianus hospitalis
KEGG pathway aho03018
Organism: Acidianus hospitalis (Prokaryotes > Archaea > Thermoproteota > Acidianus)
The steps and any description are KEGG's general ones. This genome's genes are matched to them by orthology.
Class: Genetic Information Processing > Folding, sorting and degradation

Genes:
- Ahos_1226: RNA binding S1 domain protein [K07573]
- Ahos_0830: KH type 1 domain protein [K03679]
- Ahos_0832: 3' exoribonuclease [K12589]
- Ahos_0831: exosome complex exonuclease 1 [K11600]
- Ahos_1331: enolase [K01689; EC 4.2.1.11]
- Ahos_0951: DEAD/DEAH box helicase domain protein [K05592; EC 5.6.2.7]
